Beta-alanine biosynthesis in Arachis duranensis

Class: Amino-acid biosynthesis. Proteins placed by automatic annotation (unreviewed entries).

Other members. Genes: LOC107490600 (A0A6P4DJ21)
